Organism: Psychroflexus halocasei. Proteins placed by automatic annotation (unreviewed entries).

Sub-pathway: FMN from riboflavin (ATP route)
Step 1 of 1: riboflavin kinase (EC 2.7.1.26); FAD synthase (EC 2.7.7.2). Genes: SAMN05421540_101224 (A0A1H3VQ37)
  riboflavin + ATP = FMN + ADP + H(+) [RHEA:14357]
  FMN + ATP + H(+) = FAD + diphosphate [RHEA:17237]

Pathway: FMN biosynthesis (cofactor biosynthesis) in Psychroflexus halocasei.
